IMP biosynthesis via de novo pathway in Mus caroli

Class: Purine metabolism. Proteins placed by automatic annotation (unreviewed entries).

Sub-pathway: 5-amino-1-(5-phospho-D-ribosyl)imidazole from N(2)-formyl-N(1)-(5-phospho-D-ribosyl)glycinamide
Step 2 of 2: phosphoribosylformylglycinamidine cyclo-ligase (EC 6.3.3.1); phosphoribosylamine--glycine ligase (EC 6.3.4.13); phosphoribosylglycinamide formyltransferase 1 (EC 2.1.2.2). Genes: Gart (A0A6P5R6W9)
  2-formamido-N(1)-(5-O-phospho-beta-D-ribosyl)acetamidine + ATP = 5-amino-1-(5-phospho-beta-D-ribosyl)imidazole + ADP + phosphate + H(+) [RHEA:23032]
  5-phospho-beta-D-ribosylamine + glycine + ATP = N(1)-(5-phospho-beta-D-ribosyl)glycinamide + ADP + phosphate + H(+) [RHEA:17453]
  N(1)-(5-phospho-beta-D-ribosyl)glycinamide + (6R)-10-formyltetrahydrofolate = N(2)-formyl-N(1)-(5-phospho-beta-D-ribosyl)glycinamide + (6S)-5,6,7,8-tetrahydrofolate + H(+) [RHEA:15053]

Sub-pathway: 5-amino-1-(5-phospho-D-ribosyl)imidazole-4-carboxamide from 5-amino-1-(5-phospho-D-ribosyl)imidazole-4-carboxylate
Step 1 of 2: phosphoribosylaminoimidazolesuccinocarboxamide synthase (EC 6.3.2.6); phosphoribosylaminoimidazole carboxylase (EC 4.1.1.21). Genes: LOC110293933 (A0A6P5PP66)
  5-amino-1-(5-phospho-D-ribosyl)imidazole-4-carboxylate + L-aspartate + ATP = (2S)-2-[5-amino-1-(5-phospho-beta-D-ribosyl)imidazole-4-carboxamido]succinate + ADP + phosphate + 2 H(+) [RHEA:22628]
  5-amino-1-(5-phospho-D-ribosyl)imidazole-4-carboxylate + H(+) = 5-amino-1-(5-phospho-beta-D-ribosyl)imidazole + CO2 [RHEA:10792]
Step 2 of 2: adenylosuccinate lyase (EC 4.3.2.2). Genes: Adsl (A0A6P5R2U1)
  (2S)-2-[5-amino-1-(5-phospho-beta-D-ribosyl)imidazole-4-carboxamido]succinate = 5-amino-1-(5-phospho-beta-D-ribosyl)imidazole-4-carboxamide + fumarate [RHEA:23920]
  N(6)-(1,2-dicarboxyethyl)-AMP = fumarate + AMP [RHEA:16853]

Sub-pathway: IMP from 5-formamido-1-(5-phospho-D-ribosyl)imidazole-4-carboxamide
Step 1 of 1: IMP cyclohydrolase (EC 3.5.4.10); phosphoribosylaminoimidazolecarboxamide formyltransferase (EC 2.1.2.3). Genes: Atic (A0A6P5P9I5)
  IMP + H2O = 5-formamido-1-(5-phospho-D-ribosyl)imidazole-4-carboxamide [RHEA:18445]
  (6R)-10-formyltetrahydrofolate + 5-amino-1-(5-phospho-beta-D-ribosyl)imidazole-4-carboxamide = 5-formamido-1-(5-phospho-D-ribosyl)imidazole-4-carboxamide + (6S)-5,6,7,8-tetrahydrofolate [RHEA:22192]
  10-formyldihydrofolate + 5-amino-1-(5-phospho-beta-D-ribosyl)imidazole-4-carboxamide = 5-formamido-1-(5-phospho-D-ribosyl)imidazole-4-carboxamide + 7,8-dihydrofolate [RHEA:59144]

Sub-pathway: N(1)-(5-phospho-D-ribosyl)glycinamide from 5-phospho-alpha-D-ribose 1-diphosphate
Step 1 of 2: amidophosphoribosyltransferase (EC 2.4.2.14). Genes: Ppat (A0A6P5PMS9)
  5-phospho-beta-D-ribosylamine + L-glutamate + diphosphate = 5-phospho-alpha-D-ribose 1-diphosphate + L-glutamine + H2O [RHEA:14905]

Not placed at a step:
Other members. Genes: Pfas (A0A6P5QTQ3)
